One subsystem of 2339233.3 (emmamglass/ProbioticsAndWomensHealth), a genome-scale metabolic model of Enterobacter chuandaensis: 3 reactions and 1 gene.
The model file names no subsystems; reactions are grouped by the subsystem or pathway that their identifiers have in BiGG, VMH, KEGG or MetaCyc, so a group may be only a fragment of its pathway.

1. (-)-Limonene,NADPH:oxygen oxidoreductase (6-hydroxylating), EC 1.14.13.48
   NADPH + O2 + H+ + Limonene => (-)-trans-Carveol + H2O + NADP  (cytosol)
   Genes: ag:AAC25032

2. Carveol Dehydrogenase, EC 1.1.1.243
   NADP + (-)-trans-Carveol <=> Carvol + NADPH + H+  (cytosol)
   Genes: ag:AAC25032

3. (-)-Limonene,NADPH:oxygen oxidoreductase (7-hydroxylating), EC 1.14.13.49
   NADPH + O2 + H+ + Limonene => Perillyl alcohol + H2O + NADP  (cytosol)
   Genes: ag:AAC25032

Subsystem: Monoterpenoid biosynthesis